# Ascorbate and aldarate metabolism - Haloplanus rallus
KEGG pathway hra00053
Organism: Haloplanus rallus (Prokaryotes > Archaea > Methanobacteriota > Haloplanus)
Derived from the reference map by orthology, which does not show that the pathway is active here.
Class: Metabolism > Carbohydrate metabolism

## Reactions
UDP-glucose => UDP-glucuronate. UDP-glucose + H2O + 2 NAD+ <=> UDP-glucuronate + 2 NADH + 2 H+ (R00286, EC 1.1.1.22). Catalysed by UDPglucose 6-dehydrogenase: EI982_17740.
2,5-Dioxopentanoate <=> 2-Oxoglutarate. 2,5-Dioxopentanoate + NADP+ + H2O <=> 2-Oxoglutarate + NADPH + H+ (R00264, EC 1.2.1.26). Catalysed by 2,5-dioxopentanoate dehydrogenase: EI982_03005.
D-Galactaro-1,4-lactone <=> 5-Dehydro-4-deoxy-D-glucarate (R10847, EC 5.5.1.27). Catalysed by D-galactarolactone cycloisomerase: EI982_05865, EI982_09005.
2-Dehydro-3-deoxy-D-xylonate <=> 2,5-Dioxopentanoate. 2-Dehydro-3-deoxy-D-xylonate <=> 2,5-Dioxopentanoate + H2O (R09186, EC 4.2.1.141). Catalysed by 2-dehydro-3-deoxy-D-arabinonate dehydratase: EI982_03010.
